Alanine biosynthesis III

Organism: Oryza australiensis
Source: Plant Reactome R-OAU-1119319; GO: alanine biosynthetic process (GO:0006523)

Inferred computationally, by protein orthology, from the curated rice pathway; names of forms and residue numbers follow that pathway's proteins.

Part of: Amino acid biosynthesis

Steps (the source gives no order):

(1) Conversion of L-Cys to L-Ala
a protein L-cysteine + L-Cys → L-Ala + a protein-S-sulfanylcysteine
Location: mitochondrial matrix
Catalysed by: Homologues of Cysteine desulfurase, cysteine desulfurase activity (EC 2.8.1.7)
Where:
  L-Cys = L-cysteine zwitterion
  L-Ala = L-alanine zwitterion
  Homologues of Cysteine desulfurase = any of AuLcomp14100_c0_seq2, AuLcomp14102_c0_seq1, AuLcomp14102_c0_seq2, AuLcomp14100_c0_seq1

(2) protein L-cysteine+ free L-cysteine->protein-S-sulfanylcysteine+L-alanine plastidic
a protein L-cysteine + L-Cys → a protein-S-sulfanylcysteine + L-Ala
Location: plastid stroma
Catalysed by: Homologues of Cysteine desulfurase (LOC_OS12G18900.1), cysteine desulfurase activity (EC 2.8.1.7)
Where:
  Homologues of Cysteine desulfurase (LOC_OS12G18900.1) = any of AuLcomp20199_c0_seq1, AuLcomp20199_c0_seq3, AuLcomp20199_c0_seq2, AuLcomp27278_c0_seq1

Genes (8): AuLcomp14100_c0_seq1, AuLcomp14100_c0_seq2, AuLcomp14102_c0_seq1, AuLcomp14102_c0_seq2, AuLcomp20199_c0_seq1, AuLcomp20199_c0_seq2, AuLcomp20199_c0_seq3, AuLcomp27278_c0_seq1